EMBL GEMs Spirosoma montaniterrae DY10: Lysine metabolism
Organism: Spirosoma montaniterrae DY10
16 reactions and 9 genes.
The model file names no subsystems; reactions are grouped by the subsystem or pathway that their identifiers have in BiGG, VMH, KEGG or MetaCyc, so a group may be only a fragment of its pathway.

1. Lysine oxygenase (LYSMO), EC 1.13.12.2
   L-Lysine + O2 => CO2 + H+ + H2O + 5-Aminopentanamide  (cytosol)

2. APENTAMAH, EC 3.5.1.30
   H2O + 5-Aminopentanamide => 5-Aminopentanoate + Ammonia  (cytosol)
   Genes: WP_077130235.1

3. 5-aminopentanoate:2-oxoglutarate aminotransferase (APTNAT), EC 2.6.1.48
   2-Oxoglutarate + 5-Aminopentanoate <=> L-Glutamate + 5-Oxopentanoate  (cytosol)
   Genes: WP_077131312.1

4. 2 aminoadipate transaminase (AATA), EC 2.6.1.39
   L-Glutamate + 2 Oxoadipate <=> 2-Oxoglutarate + L 2 Aminoadipate  (cytosol)

5. D Lysine2 oxoglutarate aminotransferase (DLYSOXGAT)
   2-Oxoglutarate + D-Lysine <=> D-Glutamate + 6-Amino-2-oxohexanoate  (cytosol)

6. PPD2CSPp spontaneous cyclization reaction (AOXHEXCYCL)
   6-Amino-2-oxohexanoate <=> H2O + Delta1-Piperideine-2-carboxylate  (cytosol)

7. L PipecolateNADP 2 oxidoreductase (1PPDCRc), EC 1.5.1.21
   H+ + NADPH + Delta1-Piperideine-2-carboxylate => NADP+ + L-Pipecolate  (cytosol)

8. L Pipecolateoxygen 1 6 oxidoreductase (LPCOXc), EC 1.5.3.7
   O2 + L-Pipecolate => H+ + Hydrogen peroxide + 2,3,4,5-Tetrahydropyridine-2-carboxylate  (cytosol)

9. AAPSAS (AADSACYCL), EC 1.2.1.31, 1.4.1.18
   H+ + H2O + 2,3,4,5-Tetrahydropyridine-2-carboxylate <=> L 2 Aminoadipate 6 semialdehyde  (cytosol)

10. L-aminoadipate-semialdehyde dehydrogenase (NADH) (AASAD3), EC 1.2.1.31
   H2O + NAD+ + L 2 Aminoadipate 6 semialdehyde => 2 H+ + NADH + L 2 Aminoadipate  (cytosol)
   Genes: WP_077129846.1

11. Glutarate-semialdehyde:NAD+ oxidoreductase (OXPTNDH), EC 1.2.1.20
   H2O + NAD+ + 5-Oxopentanoate => 2 H+ + NADH + Glutarate  (cytosol)
   Genes: WP_077131313.1 or WP_077131456.1

12. Glutaryl-CoA synthetase (GLCOAS), EC 6.2.1.6
   ATP + CoA + Glutarate => ADP + Phosphate + Glutaryl-CoA  (cytosol)
   Genes: WP_077129378.1

13. Glutaryl-CoA dehydrogenase (citosol) (GLUTCOADHc), EC 1.3.99.7
   FAD + H+ + Glutaryl-CoA => Crotonoyl-CoA + CO2 + FADH2  (cytosol)
   Genes: WP_077130643.1

14. Lysine racemase (LYSRC), EC 5.1.1.9
   L-Lysine <=> D-Lysine  (cytosol)

15. 2 Oxoadipatelipoamde 2 oxidoreductase decarboxylating and acceptor succinylating (OXOADLR), EC 1.2.4.2
   H+ + 2 Oxoadipate + Lipoamide => CO2 + S-Glutaryldihydrolipoamide  (cytosol)
   Genes: WP_077132352.1

16. Glutaryl CoAdihydrolipoamide S succinyltransferase (GLCOASYNT), EC 2.3.1.61
   CoA + S-Glutaryldihydrolipoamide => Dihydrolipoamide + Glutaryl-CoA  (cytosol)
   Genes: WP_077132353.1